# Lipoic acid metabolism - Brachybacterium huguangmaarense
KEGG pathway bhq00785
Organism: Brachybacterium huguangmaarense (Prokaryotes > Bacteria > Actinomycetota > Brachybacterium)
Projected from a reference pathway through KEGG orthologs, so not all of it need apply to this organism.
Class: Metabolism > Metabolism of cofactors and vitamins

## Pyruvate oxidation, pyruvate => acetyl-CoA (module M00307, complete in this genome)
1. Pyruvate + Thiamin diphosphate => 2-(alpha-Hydroxyethyl)thiamine diphosphate. Pyruvate + Thiamin diphosphate <=> 2-(alpha-Hydroxyethyl)thiamine diphosphate + CO2 (R00014, EC 1.2.4.1). Catalysed by pyruvate dehydrogenase E1 component: aceE (BRM3_11370).
2. 2-(alpha-Hydroxyethyl)thiamine diphosphate + Enzyme N6-(lipoyl)lysine <=> [Dihydrolipoyllysine-residue acetyltransferase] S-acetyldihydrolipoyllysine + Thiamin diphosphate (R03270, EC 1.2.4.1). Catalysed by pyruvate dehydrogenase E1 component: aceE.
3. [Dihydrolipoyllysine-residue acetyltransferase] S-acetyldihydrolipoyllysine => Acetyl-CoA + Enzyme N6-(dihydrolipoyl)lysine. Acetyl-CoA + Enzyme N6-(dihydrolipoyl)lysine <=> CoA + [Dihydrolipoyllysine-residue acetyltransferase] S-acetyldihydrolipoyllysine (R02569, EC 2.3.1.12). Catalysed by pyruvate dehydrogenase E2 component (dihydrolipoyllysine-residue acetyltransferase): sucB (BRM3_11740).
* Alternative to steps 1-3: Pyruvate => Acetyl-CoA. Pyruvate + CoA + NAD+ <=> Acetyl-CoA + CO2 + NADH + H+ (R00209, EC 1.2.1.104). Catalysed by pyruvate dehydrogenase E1 component: aceE; dihydrolipoyl dehydrogenase: lpdA (BRM3_11745); pyruvate dehydrogenase E2 component (dihydrolipoyllysine-residue acetyltransferase): sucB.
4. Enzyme N6-(dihydrolipoyl)lysine <=> Enzyme N6-(lipoyl)lysine. Enzyme N6-(dihydrolipoyl)lysine + NAD+ <=> Enzyme N6-(lipoyl)lysine + NADH + H+ (R07618, EC 1.8.1.4). Catalysed by dihydrolipoyl dehydrogenase: lpdA.

## Lipoic acid biosynthesis, plants and bacteria, octanoyl-ACP => dihydrolipoyl-E2/H (module M00881, complete in this genome)
1. Octanoyl-[acp] => [Lipoyl-carrier protein E2]-N6-octanoyl-L-lysine. Octanoyl-[acp] + Lipoyl-carrier protein E2 <=> [Lipoyl-carrier protein E2]-N6-octanoyl-L-lysine + Acyl-carrier protein (R12427, EC 2.3.1.181). Catalysed by lipoyl(octanoyl) transferase: lipB (BRM3_11730).
2. [Lipoyl-carrier protein E2]-N6-octanoyl-L-lysine => Enzyme N6-(dihydrolipoyl)lysine. [Lipoyl-carrier protein E2]-N6-octanoyl-L-lysine + [Fe-S] cluster scaffold protein carrying a [4Fe-4S]2+ cluster + 2 S-Adenosyl-L-methionine + 2 Reduced [2Fe-2S] ferredoxin + 8 H+ <=> Enzyme N6-(dihydrolipoyl)lysine + [Fe-S] cluster scaffold protein + 2 Hydrogen sulfide + 4 Fe2+ + 2 L-Methionine + 2 5'-Deoxyadenosine + 2 Oxidized [2Fe-2S] ferredoxin (R12423, EC 2.8.1.8). Catalysed by lipoyl synthase: lipA (BRM3_11725).
3. From the substrate of step 1: Octanoyl-[acp] => [Glycine cleavage system H]-N6-octanoyl-L-lysine. Octanoyl-[acp] + Glycine cleavage system H <=> [Glycine cleavage system H]-N6-octanoyl-L-lysine + Acyl-carrier protein (R12428, EC 2.3.1.181). Catalysed by lipoyl(octanoyl) transferase: lipB.
4. [Glycine cleavage system H]-N6-octanoyl-L-lysine => Dihydrolipoylprotein. [Glycine cleavage system H]-N6-octanoyl-L-lysine + [Fe-S] cluster scaffold protein carrying a [4Fe-4S]2+ cluster + 2 S-Adenosyl-L-methionine + 2 Reduced [2Fe-2S] ferredoxin + 8 H+ <=> Dihydrolipoylprotein + [Fe-S] cluster scaffold protein + 2 Hydrogen sulfide + 4 Fe2+ + 2 L-Methionine + 2 5'-Deoxyadenosine + 2 Oxidized [2Fe-2S] ferredoxin (R12424, EC 2.8.1.8). Catalysed by lipoyl synthase: lipA.

## Glycine cleavage system (module M00621, complete in this genome)
1. Glycine + Lipoylprotein <=> [Protein]-S8-aminomethyldihydrolipoyllysine + CO2 (R03425, EC 1.4.4.2). Catalysed by glycine cleavage system P protein (glycine dehydrogenase): gcvP (BRM3_14090).
2. [Protein]-S8-aminomethyldihydrolipoyllysine + Tetrahydrofolate <=> Dihydrolipoylprotein + 5,10-Methylenetetrahydrofolate + Ammonia (R04125, EC 2.1.2.10). Catalysed by glycine cleavage system T protein (aminomethyltransferase): gcvT (BRM3_14100).
3. Dihydrolipoylprotein <=> Lipoylprotein. Dihydrolipoylprotein + NAD+ <=> Lipoylprotein + NADH + H+ (R03815, EC 1.8.1.4). Catalysed by dihydrolipoyl dehydrogenase: lpdA.
4. From the substrate of step 2: Glycine + Tetrahydrofolate => Ammonia + 5,10-Methylenetetrahydrofolate. Glycine + Tetrahydrofolate + NAD+ <=> 5,10-Methylenetetrahydrofolate + Ammonia + CO2 + NADH + H+ (R01221, EC 1.4.1.27). Catalysed by glycine cleavage system P protein (glycine dehydrogenase): gcvP; dihydrolipoyl dehydrogenase: lpdA; glycine cleavage system T protein (aminomethyltransferase): gcvT; glycine cleavage system H protein: gcvH (BRM3_14095).

## Further reactions
* Links Enzyme N6-(dihydrolipoyl)lysine + 2-Methylpropanoyl-CoA and [Dihydrolipoyllysine-residue (2-methylpropanoyl)transferase] S-(2-methylpropanoyl)dihydrolipoyllysine. 2-Methylpropanoyl-CoA + Enzyme N6-(dihydrolipoyl)lysine <=> CoA + [Dihydrolipoyllysine-residue (2-methylpropanoyl)transferase] S-(2-methylpropanoyl)dihydrolipoyllysine (R02662, EC 2.3.1.168). Catalysed by 2-oxoisovalerate dehydrogenase E2 component (dihydrolipoyl transacylase): BRM3_06310.
* Links Enzyme N6-(dihydrolipoyl)lysine + (S)-2-Methylbutanoyl-CoA and [Dihydrolipoyllysine-residue (2-methylpropanoyl)transferase] S-(2-methylbutanoyl)dihydrolipoyllysine. (S)-2-Methylbutanoyl-CoA + Enzyme N6-(dihydrolipoyl)lysine <=> CoA + [Dihydrolipoyllysine-residue (2-methylpropanoyl)transferase] S-(2-methylbutanoyl)dihydrolipoyllysine (R03174, EC 2.3.1.168). Catalysed by 2-oxoisovalerate dehydrogenase E2 component (dihydrolipoyl transacylase): BRM3_06310.
* Links Enzyme N6-(dihydrolipoyl)lysine + 3-Methylbutanoyl-CoA and [Dihydrolipoyllysine-residue (2-methylpropanoyl)transferase] S-(3-methylbutanoyl)dihydrolipoyllysine. 3-Methylbutanoyl-CoA + Enzyme N6-(dihydrolipoyl)lysine <=> CoA + [Dihydrolipoyllysine-residue (2-methylpropanoyl)transferase] S-(3-methylbutanoyl)dihydrolipoyllysine (R04097, EC 2.3.1.168). Catalysed by 2-oxoisovalerate dehydrogenase E2 component (dihydrolipoyl transacylase): BRM3_06310.
* 2-Oxoglutarate + Thiamin diphosphate => 3-Carboxy-1-hydroxypropyl-ThPP. 2-Oxoglutarate + Thiamin diphosphate <=> 3-Carboxy-1-hydroxypropyl-ThPP + CO2 (R00621, EC 1.2.4.2). Catalysed by multifunctional 2-oxoglutarate metabolism enzyme: BRM3_09905.
* 3-Carboxy-1-hydroxypropyl-ThPP + Enzyme N6-(lipoyl)lysine <=> [Dihydrolipoyllysine-residue succinyltransferase] S-succinyldihydrolipoyllysine + Thiamin diphosphate (R03316, EC 1.2.4.2). Catalysed by multifunctional 2-oxoglutarate metabolism enzyme: BRM3_09905.
* Links Thiamin diphosphate + 3-Methyl-2-oxobutanoic acid and 2-Methyl-1-hydroxypropyl-ThPP. 3-Methyl-2-oxobutanoic acid + Thiamin diphosphate <=> 2-Methyl-1-hydroxypropyl-ThPP + CO2 (R07599, EC 1.2.4.4). Catalysed by 2-oxoisovalerate dehydrogenase E1 component subunit alpha: BRM3_06300; 2-oxoisovalerate dehydrogenase E1 component subunit beta: BRM3_06305.
* Links 2-Methyl-1-hydroxypropyl-ThPP + Enzyme N6-(lipoyl)lysine and Thiamin diphosphate + [Dihydrolipoyllysine-residue (2-methylpropanoyl)transferase] S-(2-methylpropanoyl)dihydrolipoyllysine. 2-Methyl-1-hydroxypropyl-ThPP + Enzyme N6-(lipoyl)lysine <=> [Dihydrolipoyllysine-residue (2-methylpropanoyl)transferase] S-(2-methylpropanoyl)dihydrolipoyllysine + Thiamin diphosphate (R07600, EC 1.2.4.4). Catalysed by 2-oxoisovalerate dehydrogenase E1 component subunit alpha: BRM3_06300; 2-oxoisovalerate dehydrogenase E1 component subunit beta: BRM3_06305.
* Links Thiamin diphosphate + 4-Methyl-2-oxopentanoate and 3-Methyl-1-hydroxybutyl-ThPP. 4-Methyl-2-oxopentanoate + Thiamin diphosphate <=> 3-Methyl-1-hydroxybutyl-ThPP + CO2 (R07601, EC 1.2.4.4). Catalysed by 2-oxoisovalerate dehydrogenase E1 component subunit alpha: BRM3_06300; 2-oxoisovalerate dehydrogenase E1 component subunit beta: BRM3_06305.
* Links 3-Methyl-1-hydroxybutyl-ThPP + Enzyme N6-(lipoyl)lysine and Thiamin diphosphate + [Dihydrolipoyllysine-residue (2-methylpropanoyl)transferase] S-(3-methylbutanoyl)dihydrolipoyllysine. 3-Methyl-1-hydroxybutyl-ThPP + Enzyme N6-(lipoyl)lysine <=> [Dihydrolipoyllysine-residue (2-methylpropanoyl)transferase] S-(3-methylbutanoyl)dihydrolipoyllysine + Thiamin diphosphate (R07602, EC 1.2.4.4). Catalysed by 2-oxoisovalerate dehydrogenase E1 component subunit alpha: BRM3_06300; 2-oxoisovalerate dehydrogenase E1 component subunit beta: BRM3_06305.
* Links Thiamin diphosphate + (S)-3-Methyl-2-oxopentanoic acid and 2-Methyl-1-hydroxybutyl-ThPP. (S)-3-Methyl-2-oxopentanoic acid + Thiamin diphosphate <=> 2-Methyl-1-hydroxybutyl-ThPP + CO2 (R07603, EC 1.2.4.4). Catalysed by 2-oxoisovalerate dehydrogenase E1 component subunit alpha: BRM3_06300; 2-oxoisovalerate dehydrogenase E1 component subunit beta: BRM3_06305.
* Links 2-Methyl-1-hydroxybutyl-ThPP + Enzyme N6-(lipoyl)lysine and Thiamin diphosphate + [Dihydrolipoyllysine-residue (2-methylpropanoyl)transferase] S-(2-methylbutanoyl)dihydrolipoyllysine. 2-Methyl-1-hydroxybutyl-ThPP + Enzyme N6-(lipoyl)lysine <=> [Dihydrolipoyllysine-residue (2-methylpropanoyl)transferase] S-(2-methylbutanoyl)dihydrolipoyllysine + Thiamin diphosphate (R07604, EC 1.2.4.4). Catalysed by 2-oxoisovalerate dehydrogenase E1 component subunit alpha: BRM3_06300; 2-oxoisovalerate dehydrogenase E1 component subunit beta: BRM3_06305.
* [Dihydrolipoyllysine-residue succinyltransferase] S-succinyldihydrolipoyllysine => Succinyl-CoA + Enzyme N6-(dihydrolipoyl)lysine. Succinyl-CoA + Enzyme N6-(dihydrolipoyl)lysine <=> CoA + [Dihydrolipoyllysine-residue succinyltransferase] S-succinyldihydrolipoyllysine (R02570, EC 2.3.1.61). Catalysed by multifunctional 2-oxoglutarate metabolism enzyme: BRM3_09905.
* (R)-Lipoate => Lipoyl-AMP. ATP + (R)-Lipoate <=> Diphosphate + Lipoyl-AMP (R07770, EC 6.3.1.20). Catalysed by lipoate---protein ligase: BRM3_07225.
* Octanoic acid => [Lipoyl-carrier protein E2]-N6-octanoyl-L-lysine. ATP + Octanoic acid + Lipoyl-carrier protein E2 <=> [Lipoyl-carrier protein E2]-N6-octanoyl-L-lysine + AMP + Diphosphate (R12429, EC 6.3.1.20). Catalysed by lipoate---protein ligase: BRM3_07225.
* (R)-Lipoate => Lipoylprotein. ATP + (R)-Lipoate + Glycine cleavage system H <=> Lipoylprotein + AMP + Diphosphate (R12433, EC 6.3.1.20). Catalysed by lipoate---protein ligase: BRM3_07225.
* Dihydrolipoate => Dihydrolipoyl-AMP. ATP + Dihydrolipoate <=> Dihydrolipoyl-AMP + Diphosphate (R12434). Catalysed by lipoate---protein ligase: BRM3_07225.
* (R)-Lipoate => Enzyme N6-(lipoyl)lysine. ATP + (R)-Lipoate + Lipoyl-carrier protein E2 <=> Enzyme N6-(lipoyl)lysine + AMP + Diphosphate (R12449, EC 6.3.1.20). Catalysed by lipoate---protein ligase: BRM3_07225.

## Modules complete in this genome
* Glycine cleavage system (M00621)
* Pyruvate oxidation, pyruvate => acetyl-CoA (M00307)
* Lipoic acid biosynthesis, plants and bacteria, octanoyl-ACP => dihydrolipoyl-E2/H (M00881)
